A KEGG organism pathway
Organism: Flavobacterium oryzagri (Prokaryotes > Bacteria > Bacteroidota > Flavobacterium)
The steps and any description are KEGG's general ones. This genome's genes are matched to them by orthology.
Only part of this genome's gene assignments is listed here.

[Genes]
  polA (SCB73_09930): DNA polymerase I [K02335; EC 2.7.7.7]
  dnaN (SCB73_18145): DNA polymerase III subunit beta [K02338; EC 2.7.7.7]
  rnhA (SCB73_07485): ribonuclease HI [K03469; EC 3.1.26.4]

This pathway is DNA replication - Flavobacterium oryzagri.
KEGG pathway flk03030
Class: Genetic Information Processing > Replication and repair
